Folate biosynthesis in Anopheles gambiae str. PEST
Subsystem of Path2Models BMID000000141627, a genome-scale metabolic model of Anopheles gambiae str. PEST. It holds 23 reactions and 17 genes.
The model assigns no subsystems; reactions are grouped by the KEGG pathway of their KEGG reaction, so a group may be only a fragment of its pathway. Arrows are two-way because the pipeline did not curate directions.

1. dihydrofolate:NADP+ oxidoreductase (MNXR2269_i), EC 1.5.1.3
   H(+) + NADPH + folate <=> dihydrofolate(2-) + NADP(+)  (intracellular)
   Genes: AgaP_AGAP010278

2. 5,6,7,8-tetrahydrofolate:NAD+ oxidoreductase (MNXR14705_i), EC 1.5.1.3
   H(+) + NADH(2-) + dihydrofolate(2-) <=> (6S)-5,6,7,8-tetrahydrofolate + NAD(+)  (intracellular)
   Genes: AgaP_AGAP010278

3. dihydrofolate:NAD+ oxidoreductase (MNXR14999_i), EC 1.5.1.3
   H(+) + NADH(2-) + folate <=> dihydrofolate(2-) + NAD(+)  (intracellular)
   Genes: AgaP_AGAP010278

4. 5,6,7,8-tetrahydrofolate:NADP+ oxidoreductase (MNXR1561_i), EC 1.5.1.3
   H(+) + dihydrofolate(2-) + NADPH <=> NADP(+) + (6S)-5,6,7,8-tetrahydrofolate  (intracellular)
   Genes: AgaP_AGAP010278 or MetaCyc_GDCH_23200_MONOMER

5. 5,6,7,8-tetrahydrofolate:NADP+ oxidoreductase (MNXR14707_i), EC 1.5.1.3
   2 H(+) + 2 NADPH + folate <=> 2 NADP(+) + (6S)-5,6,7,8-tetrahydrofolate  (intracellular)
   Genes: AgaP_AGAP010278

6. 6-Lactoyl-5,6,7,8-tetrahydropterin:NADP+ 2'-oxidoreductase (MNXR6887_i), EC 1.1.1.153, 1.1.1.220
   H(+) + 6-pyruvoyl-5,6,7,8-tetrahydropterin + NADPH <=> 6-lactoyl-5,6,7,8-tetrahydropterin + NADP(+)  (intracellular)
   Genes: AgaP_AGAP008000

7. Tetrahydrobiopterin:NADP+ oxidoreductase (MNXR12169_i), EC 1.1.1.153, 1.1.1.325
   5,6,7,8-tetrahydrobiopterin + NADP(+) <=> H(+) + 6-lactoyl-5,6,7,8-tetrahydropterin + NADPH  (intracellular)
   Genes: AgaP_AGAP008000

8. 5,6,7,8-tetrahydrobiopterin:NADP+ oxidoreductase (MNXR5408_i), EC 1.14.16.1, 1.5.1.3, 1.5.1.34
   5,6,7,8-tetrahydrobiopterin + NADP(+) <=> H(+) + D-erythro-7,8-dihydrobiopterin + NADPH  (intracellular)
   Genes: AgaP_AGAP002534

9. 5,6,7,8-tetrahydrobiopterin:NAD+ oxidoreductase (MNXR1585_i), EC 1.5.1.34
   5,6,7,8-tetrahydrobiopterin + NAD(+) <=> H(+) + NADH(2-) + D-erythro-7,8-dihydrobiopterin  (intracellular)
   Genes: AgaP_AGAP002534

10. 5,6,7,8-tetrahydrofolate:NAD+ oxidoreductase (MNXR14706_i), EC 1.5.1.3
   2 H(+) + 2 NADH(2-) + folate <=> (6S)-5,6,7,8-tetrahydrofolate + 2 NAD(+)  (intracellular)
   Genes: AgaP_AGAP010278

11. Tetrahydrofolate:L-glutamate gamma-ligase (ADP-forming) (MNXR55940_i), EC 6.3.2.17
   ATP + (6S)-5,6,7,8-tetrahydrofolate + L-glutamate <=> a tetrahydrofolate-glutamate + ADP + phosphate  (intracellular)
   Genes: AgaP_AGAP004679

12. tetrahydropteroyl-poly-gamma-glutamate gamma-glutamylhydrolase (MNXR59617_i), EC 3.4.19.9
   (6S)-5,6,7,8-tetrahydrofolate + L-glutamate <=> Tetrahydrofolyl-[Glu](n) + H2O  (intracellular)
   Genes: AgaP_AGAP006670

13. Tetrahydrofolyl-[Glu](n):L-glutamate gamma-ligase (ADP-forming) (MNXR36005_i), EC 6.3.2.17
   Tetrahydrofolyl-[Glu](n) + ATP + L-glutamate <=> Tetrahydrofolyl-[Glu](n) + ADP + phosphate  (intracellular)
   Genes: AgaP_AGAP004679

14. 7,8-dihydropteroate:L-glutamate ligase (ADP-forming) (MNXR32670_i), EC 6.3.2.12, 6.3.2.17
   H(+) + dihydrofolate(2-) + ADP + phosphate <=> ATP + L-glutamate + 7,8-dihydropteroate  (intracellular)
   Genes: AgaP_AGAP004679

15. GTP 8,9-hydrolase (MNXR59148_i), EC 3.5.4.16
   H(+) + H2O + GTP <=> Formamidopyrimidine nucleoside triphosphate  (intracellular)
   Genes: AgaP_AGAP006441

16. formamidopyrimidine nucleoside triphosphate amidohydrolase (MNXR59764_i), EC 3.5.4.16
   H2O + Formamidopyrimidine nucleoside triphosphate <=> 2 H(+) + formate + triaminopyrimidine triphosphate  (intracellular)
   Genes: AgaP_AGAP006441

17. 2,5-Diaminopyrimidine nucleoside triphosphate mutase (MNXR59765_i), EC 3.5.4.16
   H(+) + triaminopyrimidine triphosphate <=> 2,5-Diamino-6-(5'-triphosphoryl-3',4'-trihydroxy-2'-oxopentyl)- amino-4-oxopyrimidine  (intracellular)
   Genes: AgaP_AGAP006441

18. 2-Amino-4-hydroxy-6-(erythro-1,2,3-trihydroxypropyl) dihydropteridine triphosphate hydrolase (MNXR59688_i), EC 3.5.4.16
   H(+) + H2O + 7,8-dihydroneopterin 3'-triphosphate(4-) <=> 2,5-Diamino-6-(5'-triphosphoryl-3',4'-trihydroxy-2'-oxopentyl)- amino-4-oxopyrimidine  (intracellular)
   Genes: AgaP_AGAP006441

19. GTP 8,9-lyase (cyclic pyranopterin monophosphate-forming) (MNXR61132_i), EC 4.1.99.18
   H2O + GTP <=> diphosphate(3-) + cyclic pyranopterin monophosphate hydrate  (intracellular)
   Genes: AgaP_AGAP006072

20. R09395 (MNXR61133_i)
   cyclic pyranopterin monophosphate hydrate + 2 a sulfur acceptor <=> Molybdopterin  (intracellular)
   Genes: AgaP_AGAP004289 or AgaP_AGAP004290

21. 2-Amino-4-hydroxy-6-(erythro-1,2,3-trihydroxypropyl) dihydropteridine triphosphate phosphohydrolase (alkaline optimum) (MNXR603_i), EC 3.1.3.1
   3 H2O + 7,8-dihydroneopterin 3'-triphosphate(4-) <=> 2 H(+) + 3 phosphate + 7,8-dihydroneopterin  (intracellular)
   Genes: AgaP_AGAP001684 or AgaP_AGAP007300 or AgaP_AGAP010596 or AgaP_AGAP011302 or AgaP_AGAP011305

22. 2-amino-4-hydroxy-6-(erythro-1,2,3-trihydroxypropyl) dihydropteridine triphosphate lyase (MNXR4511_i), EC 4.2.3.12
   H(+) + triphosphate(4-) + 6-pyruvoyl-5,6,7,8-tetrahydropterin <=> H(+) + 7,8-dihydroneopterin 3'-triphosphate(4-)  (intracellular)
   Genes: AgaP_AGAP008730 or MetaCyc_GDCH_21537_MONOMER

23. 7,8-dihydroneopterin 3'-triphosphate acetaldehyde-lyase (6-carboxy-5,6,7,8-tetrahydropterin and triphosphate-forming) (MNXR19140_i), EC 4.1.2.50
   H(+) + H2O + 7,8-dihydroneopterin 3'-triphosphate(4-) <=> 2 H(+) + 6-carboxy-5,6,7,8-tetrahydropterin + triphosphate(4-) + acetaldehyde  (intracellular)
   Genes: AgaP_AGAP008730

Genes: AgaP_AGAP010278, MetaCyc_GDCH_23200_MONOMER, AgaP_AGAP008000, AgaP_AGAP004679, AgaP_AGAP002534, AgaP_AGAP006441, AgaP_AGAP006670, AgaP_AGAP001684, AgaP_AGAP007300, AgaP_AGAP010596, AgaP_AGAP011302, AgaP_AGAP011305, AgaP_AGAP008730, MetaCyc_GDCH_21537_MONOMER, AgaP_AGAP006072, AgaP_AGAP004289, AgaP_AGAP004290